Predicted complex PTPN23-RAPGEF6
Organism: Homo sapiens
Complex Portal accession: CPX-20394

Components:
1. RAPGEF6 (Rap guanine nucleotide exchange factor 6, UniProt Q8TEU7)
2. PTPN23 (Tyrosine-protein phosphatase non-receptor type 23, UniProt Q9H3S7)

hu.MAP: huMAP3_04286.1
Evidence: machine learning method evidence used in automatic assertion (ECO:0008004)